Lipopolysaccharide biosynthesis in Simonsiella muelleri ATCC 29453

Class: Bacterial outer membrane biogenesis. Proteins placed by automatic annotation (unreviewed entries).

Member: 3-deoxy-8-phosphooctulonate synthase (EC 2.5.1.55). Genes: HMPREF9021_01393 (V9HC16)
  D-arabinose 5-phosphate + phosphoenolpyruvate + H2O = 3-deoxy-alpha-D-manno-2-octulosonate-8-phosphate + phosphate [RHEA:14053]
